Transport, Inner Membrane in Brevefilum fermentans
Subsystem of EMBL GEMs Brevefilum fermentans, a genome-scale metabolic model of Brevefilum fermentans. It holds 61 reactions and 19 genes.
The model file names no subsystems; reactions are grouped by the subsystem or pathway that their identifiers have in BiGG, VMH, KEGG or MetaCyc, so a group may be only a fragment of its pathway.

- 1,2-Diacyl-sn-glycerol (didodecanoyl, n-C12:0) [periplasm] => 1,2-Diacyl-sn-glycerol (didodecanoyl, n-C12:0) [cytosol]. 1,2 diacylglycerol transport via flipping (periplasm to cytoplasm, n-C12:0), no gene assigned.
- 1,2-Diacyl-sn-glycerol (ditetradecanoyl, n-C14:0) [periplasm] => 1,2-Diacyl-sn-glycerol (ditetradecanoyl, n-C14:0) [cytosol]. 1,2 diacylglycerol transport via flipping (periplasm to cytoplasm, n-C14:0), no gene assigned.
- 1,2-Diacyl-sn-glycerol (dihexadecanoyl, n-C16:0) [periplasm] => 1,2-Diacyl-sn-glycerol (dihexadecanoyl, n-C16:0) [cytosol]. 1,2 diacylglycerol transport via flipping (periplasm to cytoplasm, n-C16:0), no gene assigned.
- 1,2-Diacyl-sn-glycerol (dihexadec-9-enoyl, n-C16:1) [periplasm] => 1,2-Diacyl-sn-glycerol (dihexadec-9-enoyl, n-C16:1) [cytosol]. 1,2 diacylglycerol transport via flipping (periplasm to cytoplasm, n-C16:1), no gene assigned.
- 1,2-Diacyl-sn-glycerol (dioctadecanoyl, n-C18:0) [periplasm] => 1,2-Diacyl-sn-glycerol (dioctadecanoyl, n-C18:0) [cytosol]. 1,2 diacylglycerol transport via flipping (periplasm to cytoplasm, n-C18:0), no gene assigned.
- 1,2-Diacyl-sn-glycerol (dioctadec-11-enoyl, n-C18:1) [periplasm] => 1,2-Diacyl-sn-glycerol (dioctadec-11-enoyl, n-C18:1) [cytosol]. 1,2 diacylglycerol transport via flipping (periplasm to cytoplasm, n-C18:1), no gene assigned.
- 2-Acyl-sn-glycero-3-phosphoethanolamine (n-C12:0) [periplasm] => 2-Acyl-sn-glycero-3-phosphoethanolamine (n-C12:0) [cytosol]. 2-Acyl-sn-glycero-3-phosphoethanolamine (n-C12:0) transporter via facilitated diffusion (periplasm), no gene assigned.
- 2-Acyl-sn-glycero-3-phosphoethanolamine (n-C14:0) [periplasm] => 2-Acyl-sn-glycero-3-phosphoethanolamine (n-C14:0) [cytosol]. 2-Acyl-sn-glycero-3-phosphoethanolamine (n-C14:0) transporter via facilitated diffusion (periplasm), no gene assigned.
- 2-Acyl-sn-glycero-3-phosphoethanolamine (n-C14:1) [periplasm] => 2-Acyl-sn-glycero-3-phosphoethanolamine (n-C14:1) [cytosol]. 2-Acyl-sn-glycero-3-phosphoethanolamine (n-C14:1) transporter via facilitated diffusion (periplasm), no gene assigned.
- 2-Acyl-sn-glycero-3-phosphoethanolamine (n-C16:0) [periplasm] => 2-Acyl-sn-glycero-3-phosphoethanolamine (n-C16:0) [cytosol]. 2-Acyl-sn-glycero-3-phosphoethanolamine (n-C16:0) transporter via facilitated diffusion (periplasm), no gene assigned.
- 2-Acyl-sn-glycero-3-phosphoethanolamine (n-C18:0) [periplasm] => 2-Acyl-sn-glycero-3-phosphoethanolamine (n-C18:0) [cytosol]. 2-Acyl-sn-glycero-3-phosphoethanolamine (n-C18:0) transporter via facilitated diffusion (periplasm), no gene assigned.
- 2-Acyl-sn-glycero-3-phosphoethanolamine (n-C18:1) [periplasm] => 2-Acyl-sn-glycero-3-phosphoethanolamine (n-C18:1) [cytosol]. 2-Acyl-sn-glycero-3-phosphoethanolamine (n-C18:1) transporter via facilitated diffusion (periplasm), no gene assigned.
- 2-Acyl-sn-glycero-3-phosphoglycerol (n-C14:1) [periplasm] => 2-Acyl-sn-glycero-3-phosphoglycerol (n-C14:1) [cytosol]. 2-Acyl-sn-glycero-3-phosphoglycerol (n-C14:1) transporter via facilitated diffusion (periplasm), no gene assigned.
- 2-Acyl-sn-glycero-3-phosphoglycerol (n-C16:1) [periplasm] => 2-Acyl-sn-glycero-3-phosphoglycerol (n-C16:1) [cytosol]. 2-Acyl-sn-glycero-3-phosphoglycerol (n-C16:1) transporter via facilitated diffusion (periplasm), no gene assigned.
- H+ [periplasm] + 2-Dehydro-D-gluconate [periplasm] => H+ [cytosol] + 2-Dehydro-D-gluconate [cytosol]. 2DHGLCNkt tpp, no gene assigned.
- H+ [periplasm] + 3-Oxoadipate [periplasm] <=> H+ [cytosol] + 3-Oxoadipate [cytosol]. 3OXOADPt LPAREN pp RPAREN, no gene assigned.
- H+ [periplasm] + 4-Hydroxyphenylacetate [periplasm] => H+ [cytosol] + 4-Hydroxyphenylacetate [cytosol]. 4 hydroxyphenylacetate transport in via proton symport periplasm, encoded by WP_087861393.1.
- Adenosine [periplasm] + H+ [periplasm] <=> Adenosine [cytosol] + H+ [cytosol]. Adenosine transport in via proton symport (periplasm), encoded by WP_087861455.1.
- ATP [cytosol] + H2O [cytosol] + D-Alanyl-D-alanine [periplasm] => ADP [cytosol] + D-Alanyl-D-alanine [cytosol] + H+ [cytosol] + Phosphate [cytosol]. D-alanyl-D-alanine (DalaDala) transport via ABC system (periplasm), no gene assigned.
- L-Asparagine [periplasm] + H+ [periplasm] <=> L-Asparagine [cytosol] + H+ [cytosol]. L-asparagine reversible transport via proton symport (periplasm), no gene assigned.
- Catechol [periplasm] <=> Catechol [cytosol]. Catechol transport via diffusion   periplasm, no gene assigned.
- Phosphoenolpyruvate [cytosol] + Cellobiose [extracellular space] => Pyruvate [cytosol] + 6pgg c [cytosol]. Cellobiose transport via PEPPyr PTS, no gene assigned.
- CO2 [periplasm] <=> CO2 [cytosol]. CO2 transporter via diffusion (periplasm), spontaneous (no gene).
- ATP [cytosol] + H2O [cytosol] + L-Cysteine [periplasm] => ADP [cytosol] + L-Cysteine [cytosol] + H+ [cytosol] + Phosphate [cytosol]. L-cysteine uptake via ABC system (periplasm) (EC 3.6.3.21), encoded by WP_087861739.1 and WP_087861740.1 and WP_087861742.1.
- Cytidine [periplasm] + H+ [periplasm] <=> Cytidine [cytosol] + H+ [cytosol]. Cytidine transport in via proton symport (periplasm), encoded by WP_087861455.1.
- H+ [periplasm] + D Arabinose [cytosol] => H+ [cytosol] + D Arabinose [periplasm]. D-arabinose transport via proton antiport (periplasm), encoded by WP_087863178.1.
- Formamide [cytosol] <=> Formamide [periplasm]. Formamide transport, no gene assigned.
- ATP [cytosol] + H2O [cytosol] + D-Glucose [periplasm] => ADP [cytosol] + D-Glucose [cytosol] + H+ [cytosol] + Phosphate [cytosol]. D-glucose transport via ABC system (periplasm) (EC 3.6.3.17), encoded by WP_087861763.1 and WP_087862112.1 and WP_087862113.1 and WP_087863236.1.
- Glycerol [cytosol] <=> Glycerol [periplasm]. Glycerol transport via channel (periplasm), spontaneous (no gene).
- H2O [periplasm] <=> H2O [cytosol]. H2O transport via diffusion (periplasm), spontaneous (no gene).
- H+ [periplasm] + Inosine [periplasm] <=> H+ [cytosol] + Inosine [cytosol]. Inosine transport in via proton symport (periplasm), encoded by WP_087861455.1.
- Methanol [periplasm] <=> Methanol [cytosol]. Methanol reversible transport via diffusion (periplasm), spontaneous (no gene).
- ATP [cytosol] + H2O [cytosol] + 1,2-didodecanoyl-sn-glycerol 3-phosphate [cytosol] => ADP [cytosol] + H+ [cytosol] + Phosphate [cytosol] + 1,2-didodecanoyl-sn-glycerol 3-phosphate [periplasm]. Phosphatidate transport via ABC system (n-C12:0, periplasm), encoded by WP_087861674.1 or WP_087862504.1.
- ATP [cytosol] + H2O [cytosol] + 1,2-ditetradecanoyl-sn-glycerol 3-phosphate [cytosol] => ADP [cytosol] + H+ [cytosol] + Phosphate [cytosol] + 1,2-ditetradecanoyl-sn-glycerol 3-phosphate [periplasm]. Phosphatidate transport via ABC system (n-C14:0, periplasm), encoded by WP_087861674.1 or WP_087862504.1.
- ATP [cytosol] + H2O [cytosol] + 1,2-dihexadec-9-enoyl-sn-glycerol 3-phosphate [cytosol] => ADP [cytosol] + H+ [cytosol] + Phosphate [cytosol] + 1,2-dihexadec-9-enoyl-sn-glycerol 3-phosphate [periplasm]. Phosphatidate transport via ABC system (n-C16:1, periplasm), encoded by WP_087861674.1 or WP_087862504.1.
- ATP [cytosol] + H2O [cytosol] + 1,2-dioctadec-11-enoyl-sn-glycerol 3-phosphate [cytosol] => ADP [cytosol] + H+ [cytosol] + Phosphate [cytosol] + 1,2-dioctadec-11-enoyl-sn-glycerol 3-phosphate [periplasm]. Phosphatidate transport via ABC system (n-C18:1, periplasm), encoded by WP_087861674.1 or WP_087862504.1.
- ATP [cytosol] + H2O [cytosol] + Phosphatidylethanolamine (didodecanoyl, n-C12:0) [cytosol] => ADP [cytosol] + H+ [cytosol] + Phosphate [cytosol] + Phosphatidylethanolamine (didodecanoyl, n-C12:0) [periplasm]. Phosphatidylethanolamine transport via ABC system (n-C12:0, periplasm), encoded by WP_087861674.1 or WP_087862504.1.
- ATP [cytosol] + H2O [cytosol] + Phosphatidylethanolamine (ditetradecanoyl, n-C14:0) [cytosol] => ADP [cytosol] + H+ [cytosol] + Phosphate [cytosol] + Phosphatidylethanolamine (ditetradecanoyl, n-C14:0) [periplasm]. Phosphatidylethanolamine transport via ABC system (n-C14:0, periplasm), encoded by WP_087861674.1 or WP_087862504.1.
- ATP [cytosol] + H2O [cytosol] + Phosphatidylethanolamine (ditetradec-7-enoyl, n-C14:1) [cytosol] => ADP [cytosol] + H+ [cytosol] + Phosphate [cytosol] + Phosphatidylethanolamine (ditetradec-7-enoyl, n-C14:1) [periplasm]. Phosphatidylethanolamine transport via ABC system (n-C14:1, periplasm), encoded by WP_087861674.1 or WP_087862504.1.
- ATP [cytosol] + H2O [cytosol] + Phosphatidylethanolamine (dihexadecanoyl, n-C16:0) [cytosol] => ADP [cytosol] + H+ [cytosol] + Phosphate [cytosol] + Phosphatidylethanolamine (dihexadecanoyl, n-C16:0) [periplasm]. Phosphatidylethanolamine transport via ABC system (n-C16:0, periplasm), encoded by WP_087861674.1 or WP_087862504.1.
- ATP [cytosol] + H2O [cytosol] + Phosphatidylethanolamine (dioctadecanoyl, n-C18:0) [cytosol] => ADP [cytosol] + H+ [cytosol] + Phosphate [cytosol] + Phosphatidylethanolamine (dioctadecanoyl, n-C18:0) [periplasm]. Phosphatidylethanolamine transport via ABC system (n-C18:0, periplasm), encoded by WP_087861674.1 or WP_087862504.1.
- ATP [cytosol] + H2O [cytosol] + Phosphatidylethanolamine (dioctadec-11-enoyl, n-C18:1) [cytosol] => ADP [cytosol] + H+ [cytosol] + Phosphate [cytosol] + Phosphatidylethanolamine (dioctadec-11-enoyl, n-C18:1) [periplasm]. Phosphatidylethanolamine transport via ABC system (n-C18:1, periplasm), encoded by WP_087861674.1 or WP_087862504.1.
- ATP [cytosol] + H2O [cytosol] + Phosphatidylglycerol (ditetradec-7-enoyl, n-C14:1) [cytosol] => ADP [cytosol] + H+ [cytosol] + Phosphate [cytosol] + Phosphatidylglycerol (ditetradec-7-enoyl, n-C14:1) [periplasm]. Phosphatidylglycerol transport via ABC system (n-C14:1, periplasm), encoded by WP_087861674.1 or WP_087862504.1.
- ATP [cytosol] + H2O [cytosol] + Phosphatidylglycerol (dihexadecanoyl, n-C16:0) [cytosol] => ADP [cytosol] + H+ [cytosol] + Phosphate [cytosol] + Phosphatidylglycerol (dihexadecanoyl, n-C16:0) [periplasm]. Phosphatidylglycerol transport via ABC system (n-C16:0, periplasm), encoded by WP_087861674.1 or WP_087862504.1.
- ATP [cytosol] + H2O [cytosol] + Phosphatidylglycerol (dihexadec-9-enoyl, n-C16:1) [cytosol] => ADP [cytosol] + H+ [cytosol] + Phosphate [cytosol] + Phosphatidylglycerol (dihexadec-9-enoyl, n-C16:1) [periplasm]. Phosphatidylglycerol transport via ABC system (n-C16:1, periplasm), encoded by WP_087861674.1 or WP_087862504.1.
- ATP [cytosol] + H2O [cytosol] + Phosphatidylglycerol (dioctadecanoyl, n-C18:0) [cytosol] => ADP [cytosol] + H+ [cytosol] + Phosphate [cytosol] + Phosphatidylglycerol (dioctadecanoyl, n-C18:0) [periplasm]. Phosphatidylglycerol transport via ABC system (n-C18:0, periplasm), encoded by WP_087861674.1 or WP_087862504.1.
- ATP [cytosol] + H2O [cytosol] + Phosphatidylglycerophosphate (ditetradec-7-enoyl, n-C14:1) [cytosol] => ADP [cytosol] + H+ [cytosol] + Phosphate [cytosol] + Phosphatidylglycerophosphate (ditetradec-7-enoyl, n-C14:1) [periplasm]. Phosphatidylglycerophosphate transport via ABC system (n-C14:1, periplasm), encoded by WP_087861674.1 or WP_087862504.1.
- Propanal [cytosol] <=> Propanal [periplasm]. Propanal transport via channel (periplasm), no gene assigned.
- ATP [cytosol] + H2O [cytosol] + L-Prolinylglycine [periplasm] => ADP [cytosol] + H+ [cytosol] + Phosphate [cytosol] + L-Prolinylglycine [cytosol]. L-Prolinylglycine (Pro-Gly) transport via ABC system (periplasm), no gene assigned.
- ATP [cytosol] + H2O [cytosol] + Putrescine [periplasm] => ADP [cytosol] + H+ [cytosol] + Phosphate [cytosol] + Putrescine [cytosol]. Putrescine transport via ABC system (periplasm) (EC 3.6.3.31), encoded by WP_087863108.1.
- ATP [cytosol] + H2O [cytosol] + D-Ribose [periplasm] => ADP [cytosol] + H+ [cytosol] + Phosphate [cytosol] + D-Ribose [cytosol]. D-ribose transport via ABC system (periplasm) (EC 3.6.3.17), encoded by WP_087861103.1.
- Phosphoenolpyruvate [cytosol] + Salicin [periplasm] => Pyruvate [cytosol] + Salicin 6-phosphate [cytosol]. Salicin transport via PEPPyr  periplasm, no gene assigned.
- H+ [periplasm] + Thymidine [periplasm] <=> H+ [cytosol] + Thymidine [cytosol]. Thymidine transport in via proton symport (periplasm), encoded by WP_087861455.1.
- H+ [periplasm] + Uridine [periplasm] <=> H+ [cytosol] + Uridine [cytosol]. Uridine transport in via proton symport (periplasm), encoded by WP_087861455.1.
- H+ [periplasm] + Xanthosine [periplasm] <=> H+ [cytosol] + Xanthosine [cytosol]. Xanthosine transport via proton symport (periplasm), encoded by WP_087861455.1.
- ATP [cytosol] + Reduced glutathione [cytosol] + H2O [cytosol] => ADP [cytosol] + H+ [cytosol] + Phosphate [cytosol] + Reduced glutathione [periplasm]. Glutathione export via ABC system (cytoplasm to periplasm), encoded by WP_087862194.1.
- ATP [cytosol] + H2O [cytosol] + Reduced glutathione [periplasm] => ADP [cytosol] + Reduced glutathione [cytosol] + H+ [cytosol] + Phosphate [cytosol]. Reduced glutathione via ABC system (periplasm), no gene assigned.
- Lactose [cytosol] + H+ [periplasm] => H+ [cytosol] + Lactose [periplasm]. Lactose transport via proton aniport (periplasm), encoded by WP_087861288.1 or WP_087862735.1.
- H+ [periplasm] + Lactose [periplasm] <=> H+ [cytosol] + Lactose [cytosol]. Lactose transport via proton symport (periplasm), no gene assigned.
- H+ [periplasm] + Melibiose [periplasm] => H+ [cytosol] + Melibiose [cytosol]. Melibiose transport in via symport (periplasm), encoded by WP_087861375.1 or WP_087862076.1.
- Melibiose [cytosol] + H+ [periplasm] => H+ [cytosol] + Melibiose [periplasm]. Melibiose transport in via antiport (periplasm), no gene assigned.

Genes: WP_087861393.1, WP_087861455.1, WP_087861739.1, WP_087861740.1, WP_087861742.1, WP_087863178.1, WP_087861763.1, WP_087862112.1, WP_087862113.1, WP_087863236.1, WP_087862194.1, WP_087861288.1, WP_087862735.1, WP_087861375.1, WP_087862076.1, WP_087861674.1, WP_087862504.1, WP_087863108.1, WP_087861103.1